MapMan bin: Coenzyme metabolism > prenylquinone biosynthesis > ubiquinone biosynthesis > 4-hydroxybenzoate:polyprenyl diphosphate transferase (COQ2)
Species: Davidia involucrata
Database: MapMan bin assignment (PLAZA 5.0)
Identifier: 7.8.3.1
Parent bin: Coenzyme metabolism > prenylquinone biosynthesis > ubiquinone biosynthesis

Genes assigned to this bin (1):
- Dinv17603
